Phosphatidylinositol phosphate biosynthesis in Balaenoptera acutorostrata

Class: Phospholipid metabolism. Proteins placed by automatic annotation (unreviewed entries).

Member: phosphatidylinositol-4,5-bisphosphate 3-kinase (EC 2.7.1.153). Genes: PIK3CG (A0A384A0T2)
  a 1,2-diacyl-sn-glycero-3-phospho-(1D-myo-inositol-4,5-bisphosphate) + ATP = a 1,2-diacyl-sn-glycero-3-phospho-(1D-myo-inositol-3,4,5-trisphosphate) + ADP + H(+) [RHEA:21292]
